A KEGG organism pathway
Organism: Congregicoccus parvus (Prokaryotes > Bacteria > Verrucomicrobiota > Congregicoccus)
Derived from the reference map by orthology, which does not show that the pathway is active here.
Only part of this genome's gene assignments is listed here.

## Reaction sequence 1 (genes listed for only part of it)
1) Phosphatidate => CDP-diacylglycerol. CTP + Phosphatidate <=> Diphosphate + CDP-diacylglycerol (R01799, EC 2.7.7.41). Catalysed by phosphatidate cytidylyltransferase: cdsA (ASA1KI_19410).
2) CDP-diacylglycerol => Phosphatidylserine. CDP-diacylglycerol + L-Serine <=> CMP + Phosphatidylserine (R01800, EC 2.7.8.8). Catalysed by CDP-diacylglycerol---serine O-phosphatidyltransferase: pssA (ASA1KI_07430).
3) Phosphatidylserine => Phosphatidylethanolamine. Reaction R02055.

## Further reactions
- sn-Glycerol 3-phosphate => 1-Acyl-sn-glycerol 3-phosphate. Acyl phosphate + sn-Glycerol 3-phosphate <=> 1-Acyl-sn-glycerol 3-phosphate + Orthophosphate (R12241, EC 2.3.1.275). Catalysed by acyl phosphate:glycerol-3-phosphate acyltransferase: plsY (ASA1KI_26940).
- 2-Acyl-sn-glycero-3-phosphoethanolamine => Phosphatidylethanolamine. Acyl-[acyl-carrier protein] + 2-Acyl-sn-glycero-3-phosphoethanolamine <=> Acyl-carrier protein + Phosphatidylethanolamine (R04864, EC 2.3.1.40). Catalysed by acyl-[acyl-carrier-protein]-phospholipid O-acyltransferase / long-chain-fatty-acid--[acyl-carrier-protein] ligase: ASA1KI_07150.
- CDP-diacylglycerol => Phosphatidylglycerophosphate. CDP-diacylglycerol + sn-Glycerol 3-phosphate <=> CMP + Phosphatidylglycerophosphate (R01801, EC 2.7.8.5). Catalysed by CDP-diacylglycerol---glycerol-3-phosphate 3-phosphatidyltransferase: pgsA (ASA1KI_25110).
- Phosphatidylglycerol => Cardiolipin. 2 Phosphatidylglycerol <=> Cardiolipin + Glycerol (R07390, EC 2.7.8.-). Catalysed by cardiolipin synthase A/B: cls (ASA1KI_38430).

The pathway described above: Glycerophospholipid metabolism - Congregicoccus parvus
KEGG pathway oba00564
Class: Metabolism > Lipid metabolism

## Modules complete in this genome
- Phosphatidylethanolamine (PE) biosynthesis, PA => PS => PE (M00093)
